Glycine, serine and threonine metabolism - Corynebacterium zhongnanshanii
KEGG pathway czo00260
Organism: Corynebacterium zhongnanshanii (Prokaryotes > Bacteria > Actinomycetota > Corynebacterium)
Projected from a reference pathway through KEGG orthologs, so not all of it need apply to this organism.
Class: Metabolism > Amino acid metabolism

## Threonine biosynthesis, aspartate => homoserine => threonine (module M00018, complete in this genome)
1) L-Aspartate => 4-Phospho-L-aspartate. ATP + L-Aspartate <=> ADP + 4-Phospho-L-aspartate (R00480, EC 2.7.2.4). Catalysed by aspartate kinase: IAU67_09530.
2) 4-Phospho-L-aspartate => L-Aspartate 4-semialdehyde. L-Aspartate 4-semialdehyde + Orthophosphate + NADP+ <=> 4-Phospho-L-aspartate + NADPH + H+ (R02291, EC 1.2.1.11). Catalysed by aspartate-semialdehyde dehydrogenase: IAU67_09525.
3) L-Aspartate 4-semialdehyde <=> L-Homoserine. L-Homoserine + NAD+ <=> L-Aspartate 4-semialdehyde + NADH + H+ (R01773, EC 1.1.1.3). Catalysed by homoserine dehydrogenase: IAU67_06125. Alternatively: L-Homoserine + NADP+ <=> L-Aspartate 4-semialdehyde + NADPH + H+ (R01775, EC 1.1.1.3). Catalysed by homoserine dehydrogenase: IAU67_06125.
4) L-Homoserine => O-Phospho-L-homoserine. ATP + L-Homoserine <=> ADP + O-Phospho-L-homoserine (R01771, EC 2.7.1.39). Catalysed by homoserine kinase: IAU67_06120.
5) O-Phospho-L-homoserine => L-Threonine. O-Phospho-L-homoserine + H2O <=> L-Threonine + Orthophosphate (R01466, EC 4.2.3.1). Catalysed by threonine synthase: IAU67_03140.

## Serine biosynthesis, glycerate-3P => serine (module M00020, complete in this genome)
1) 3-Phospho-D-glycerate <=> 3-Phosphonooxypyruvate. 3-Phospho-D-glycerate + NAD+ <=> 3-Phosphonooxypyruvate + NADH + H+ (R01513, EC 1.1.1.95). Catalysed by D-3-phosphoglycerate dehydrogenase / 2-oxoglutarate reductase: IAU67_05810.
2) 3-Phosphonooxypyruvate <=> O-Phospho-L-serine. O-Phospho-L-serine + 2-Oxoglutarate <=> 3-Phosphonooxypyruvate + L-Glutamate (R04173, EC 2.6.1.52). Catalysed by phosphoserine aminotransferase: serC (IAU67_02060).
3) O-Phospho-L-serine => L-Serine. O-Phospho-L-serine + H2O <=> L-Serine + Orthophosphate (R00582, EC 3.1.3.3). Catalysed by phosphoserine phosphatase: serB (IAU67_02375).

## Betaine biosynthesis, choline => betaine (module M00555, complete in this genome)
1) Choline => Betaine aldehyde. Choline + Acceptor <=> Betaine aldehyde + Reduced acceptor (R01025, EC 1.1.99.1). Catalysed by choline dehydrogenase: betA (IAU67_05450).
2) Betaine aldehyde => Betaine. Betaine aldehyde + NAD+ + H2O <=> Betaine + NADH + 2 H+ (R02565, EC 1.2.1.8). Catalysed by betaine-aldehyde dehydrogenase: IAU67_05440. Alternatively: Betaine aldehyde + NADP+ + H2O <=> Betaine + NADPH + 2 H+ (R02566, EC 1.2.1.8). Catalysed by betaine-aldehyde dehydrogenase: IAU67_05440.

## Glycine cleavage system (module M00621, complete in this genome)
1) Glycine + Lipoylprotein <=> [Protein]-S8-aminomethyldihydrolipoyllysine + CO2 (R03425, EC 1.4.4.2). Catalysed by glycine cleavage system P protein (glycine dehydrogenase): gcvP (IAU67_01135).
2) [Protein]-S8-aminomethyldihydrolipoyllysine + Tetrahydrofolate <=> Dihydrolipoylprotein + 5,10-Methylenetetrahydrofolate + Ammonia (R04125, EC 2.1.2.10). Catalysed by glycine cleavage system T protein (aminomethyltransferase): gcvT (IAU67_01140).
3) Dihydrolipoylprotein => Lipoylprotein. Dihydrolipoylprotein + NAD+ <=> Lipoylprotein + NADH + H+ (R03815, EC 1.8.1.4). Catalysed by dihydrolipoyl dehydrogenase: lpdA (IAU67_09180).
4) From the substrate of step 2: Glycine + Tetrahydrofolate => Ammonia + 5,10-Methylenetetrahydrofolate. Glycine + Tetrahydrofolate + NAD+ <=> 5,10-Methylenetetrahydrofolate + Ammonia + CO2 + NADH + H+ (R01221, EC 1.4.1.27). Catalysed by glycine cleavage system P protein (glycine dehydrogenase): gcvP; dihydrolipoyl dehydrogenase: lpdA; glycine cleavage system T protein (aminomethyltransferase): gcvT; glycine cleavage system H protein: gcvH (IAU67_01145).

## Further reactions
* Glycine <=> L-Serine. 5,10-Methylenetetrahydrofolate + Glycine + H2O <=> Tetrahydrofolate + L-Serine (R00945, EC 2.1.2.1). Catalysed by glycine hydroxymethyltransferase: IAU67_06590.
* L-Serine => Pyruvate. L-Serine <=> Pyruvate + Ammonia (R00220, EC 4.3.1.19). Catalysed by threonine dehydratase: ilvA (IAU67_05935).
* L-Threonine => 2-Oxobutanoate. L-Threonine <=> 2-Oxobutanoate + Ammonia (R00996, EC 4.3.1.19). Catalysed by threonine dehydratase: ilvA.
* L-Serine => L-Tryptophan. L-Serine + Indoleglycerol phosphate <=> L-Tryptophan + D-Glyceraldehyde 3-phosphate + H2O (R02722, EC 4.2.1.20). Catalysed by tryptophan synthase alpha chain: IAU67_03610; tryptophan synthase beta chain: trpB (IAU67_03605), trpB (IAU67_07070).
* 2-Phospho-D-glycerate <=> 3-Phospho-D-glycerate (R01518, EC 5.4.2.11). Catalysed by 2,3-bisphosphoglycerate-dependent phosphoglycerate mutase: IAU67_08920.

## Modules complete in this genome
* Serine biosynthesis, glycerate-3P => serine (M00020)
* Threonine biosynthesis, aspartate => homoserine => threonine (M00018)
* Betaine biosynthesis, choline => betaine (M00555)
* Glycine cleavage system (M00621)
